Organism: Homo sapiens

Components:
- TNNC2 (Troponin C, skeletal muscle, UniProt P02585)
- CD300C (CMRF35-like molecule 6, UniProt Q08708)
- DTD1 (D-aminoacyl-tRNA deacylase 1, UniProt Q8TEA8)
- CNPPD1 (Protein CNPPD1, UniProt Q9BV87)
- C9orf78 (Splicing factor C9orf78, UniProt Q9NZ63)

hu.MAP: huMAP3_10484.1
Evidence: machine learning method evidence used in automatic assertion (ECO:0008004)

Complex: Predicted complex C9orf78-CD300C-CNPPD1-DTD1 and others
Complex Portal accession: CPX-23115